Organism: Gossypium armourianum. Proteins placed by automatic annotation (unreviewed entries).

Sub-pathway: (S)-lactate from pyruvate
Step 1 of 1: L-lactate dehydrogenase (EC 1.1.1.27). Genes: Goarm_009713 (A0A7J9JTR6)
  (S)-lactate + NAD(+) = pyruvate + NADH + H(+) [RHEA:23444]

Pathway: pyruvate fermentation to lactate (fermentation) in Gossypium armourianum.
